# Virion - Hepatitis viruses - Myotis brandtii (Brandt's bat)
KEGG pathway myb03272
Organism: Myotis brandtii (Brandt's bat) (Eukaryotes > Animals > Mammals > Chiroptera)
Derived from the reference map by orthology, which does not show that the pathway is active here.
Class: Genetic Information Processing > Information processing in viruses

Genes
DPP4 (102253137): dipeptidyl peptidase 4 [K01278; EC 3.4.14.5]
EGFR (102257758): epidermal growth factor receptor [K04361; EC 2.7.10.1]
CLDN19 (102239496): claudin 19 [K06087]
CLDN15 (102239551): claudin 15 [K06087]
CLDN9 (102240093): claudin 9 [K06087]
CLDN6 (102240399): claudin 6 [K06087]
CLDN2 (102240933): claudin 2 [K06087]
Claudin-6 (102242509): claudin-34 [K06087]
CLDN4 (102246163): claudin 4 [K06087]
CLDN1 (102246392): claudin 1 [K06087]
CLDN16 (102246706): claudin 16 [K06087]
CLDN34 (102246813): claudin 34 [K06087]
CLDN5 (102248760): claudin 5 [K06087]
CLDN11 (102256201): claudin 11 [K06087]
102256232: claudin-34 [K06087]
CLDN20 (102256511): claudin 20 [K06087]
Claudin-1 (102256530): claudin-34 [K06087]
CLDN10 (102256667): claudin 10 [K06087]
CLDN7 (102260454): claudin 7 [K06087]
CLDN24 (102260781): claudin 24 [K06087]
CLDN18 (102263700): claudin 18 [K06087]
CLDN22 (102263786): claudin-22 [K06087]
CLDN12 (102264052): claudin 12 [K06087]
OCLN (102248373): occludin [K06088]
HSPG2 (102241192): heparan sulfate proteoglycan 2 [K06255]
CD9 (102248352): CD9 molecule [K06460]
CD63 (102251254): CD63 molecule [K06497]
CD81 (102253186): CD81 molecule [K06508]
LAMP2 (102243538): lysosomal associated membrane protein 2 [K06528]
LAMP1 (102247444): lysosomal associated membrane protein 1 [K06528]
EPCAM (102259794): epithelial cell adhesion molecule [K06737]
TSG101 (102253469): tumor susceptibility 101 [K12183]
CHMP4B (102247605): charged multivesicular body protein 4B [K12194]
CHMP4A (102251176): charged multivesicular body protein 4A [K12194]
VPS4B (102241816): vacuolar protein sorting 4 homolog B [K12196]
VPS4A (102247023): vacuolar protein sorting 4 homolog A [K12196]
102239909: charged multivesicular body protein 1a [K12197]
102249346: charged multivesicular body protein 1b-2 [K12197]
CHMP1A (102259172): charged multivesicular body protein 1A [K12197]
CHMP1B (102263213): charged multivesicular body protein 1B [K12197]
PDCD6IP (102239950): programmed cell death 6 interacting protein [K12200]
LDLR (102246709): low density lipoprotein receptor [K12473]
SCARB1 (102245816): scavenger receptor class B member 1 [K13885]
SLC10A1 (102241790): solute carrier family 10 member 1 [K14341]
CHMP7 (102252668): charged multivesicular body protein 7 [K15053]
IST1 (102258971): vacuolar protein sorting-associated protein IST1 [K19476]
TGOLN2 (102240697): trans-golgi network protein 2 [K27870]
